External stimuli response > symbiont > symbiosis signalling pathway > transcription factor (NIN)
Zea mays, MapMan bin assignment (PLAZA 5.0)

Identifier: 26.10.1.8
Parent bin: External stimuli response > symbiont > symbiosis signalling pathway

Genes assigned to this bin (9):
LOC100191188, LOC100278991, LOC100285205, LOC100381753, LOC103631026, LOC103633146, LOC103635017, LOC103646273, LOC103649534
